A KEGG organism pathway
Organism: Halorhabdus utahensis (Prokaryotes > Archaea > Methanobacteriota > Halorhabdus)
Derived from the reference map by orthology, which does not show that the pathway is active here.
Only part of this genome's gene assignments is listed here.

## Reaction sequence 1 (genes listed for only part of it)
(1) D-Galactose => alpha-D-Galactose. Reaction R10619.
(2) alpha-D-Galactose => alpha-D-Galactose 1-phosphate. ATP + alpha-D-Galactose <=> ADP + alpha-D-Galactose 1-phosphate (R01092, EC 2.7.1.6). Catalysed by galactokinase: Huta_3018.
(3) alpha-D-Galactose 1-phosphate + UDP-glucose <=> UDP-alpha-D-galactose + D-Glucose 1-phosphate. Reaction R00955.
(4) UDP-alpha-D-galactose <=> UDP-glucose. UDP-glucose <=> UDP-alpha-D-galactose (R00291, EC 5.1.3.2). Catalysed by UDP-glucose 4-epimerase: Huta_0997.

## Further reactions
  2-Dehydro-3-deoxy-6-phospho-D-galactonate => D-Glyceraldehyde 3-phosphate. 2-Dehydro-3-deoxy-6-phospho-D-galactonate <=> Pyruvate + D-Glyceraldehyde 3-phosphate (R01064, EC 4.1.2.55). Catalysed by 2-dehydro-3-deoxy-phosphogluconate/2-dehydro-3-deoxy-6-phosphogalactonate aldolase: Huta_1331.
  D-Galactose <=> D-Tagatose (R13545, EC 5.3.1.4). Catalysed by L-arabinose isomerase: Huta_1154.
  Lactose => alpha-D-Glucose + D-Galactose. Lactose + H2O <=> alpha-D-Glucose + D-Galactose (R01678, EC 3.2.1.23). Catalysed by beta-galactosidase: Huta_2111.
  alpha-D-Glucose <=> alpha-D-Glucose 6-phosphate. ATP + alpha-D-Glucose <=> ADP + alpha-D-Glucose 6-phosphate (R01786, EC 2.7.1.2). Catalysed by glucokinase: Huta_1474.
  Galactan => D-Galactose. Galactan + H2O <=> D-Galactose + Galactan (R01105, EC 3.2.1.23). Catalysed by beta-galactosidase: Huta_2111.
  Sucrose => D-Glucose + D-Fructose. Sucrose + H2O <=> D-Fructose + D-Glucose (R00801, EC 3.2.1.20). Catalysed by alpha-glucosidase: Huta_1153.

The pathway described above: Galactose metabolism - Halorhabdus utahensis
KEGG pathway hut00052
Class: Metabolism > Carbohydrate metabolism
